# Vesicle trafficking > post-Golgi trafficking > clathrin coated vesicle (CCV) machinery > AP-5 cargo adaptor complex > medium subunit mu (AP5M)

Organism: Lolium perenne
Source: MapMan bin assignment (PLAZA 5.0)

Genes assigned to this bin (1):
- V3.Lp_chr5_0G5068

Identifier: 22.3.1.6.3
Parent bin: Vesicle trafficking > post-Golgi trafficking > clathrin coated vesicle (CCV) machinery > AP-5 cargo adaptor complex
